One subsystem of Lelliottia_amnigena_S30_bc30__testmultiplegenomes_RAST_fbamodel_SEED_model (TheMEMOLab/SalmonMicrobialGenomeAtlas_SMGA), a genome-scale metabolic model of Lelliottia amnigena: 205 reactions and 367 genes (part 1 of 3).
The model file names no subsystems; reactions are grouped by the subsystem or pathway that their identifiers have in BiGG, VMH, KEGG or MetaCyc, so a group may be only a fragment of its pathway.

1. Transport of dicarboxylates extracellular, EC 2.A.56.-.-
   H+ [extracellular_0] + Fumarate [extracellular_0] <=> H+ [cytosol_0] + Fumarate [cytosol_0]
   Genes: Lelliottia_amnigena_S30_bc30__testmultiplegenomes.RAST.CDS.2397 or Lelliottia_amnigena_S30_bc30__testmultiplegenomes.RAST.CDS.955 or Lelliottia_amnigena_S30_bc30__testmultiplegenomes.RAST.CDS.4052 or Lelliottia_amnigena_S30_bc30__testmultiplegenomes.RAST.CDS.2450 or Lelliottia_amnigena_S30_bc30__testmultiplegenomes.RAST.CDS.1766

2. nitrite transport in via proton symport reversible
   H+ [extracellular_0] + Nitrite [extracellular_0] <=> H+ [cytosol_0] + Nitrite [cytosol_0]
   Genes: Lelliottia_amnigena_S30_bc30__testmultiplegenomes.RAST.CDS.4233 or (Lelliottia_amnigena_S30_bc30__testmultiplegenomes.RAST.CDS.4510 or Lelliottia_amnigena_S30_bc30__testmultiplegenomes.RAST.CDS.4509)

3. hydrogenase (ubiquinone-8: 2 protons) (periplasm), EC 1.18.99.1
   2 H+ [cytosol_0] + H2 [cytosol_0] + Ubiquinone-8 [cytosol_0] => 2 H+ [extracellular_0] + Ubiquinol-8 [cytosol_0]
   Genes: Lelliottia_amnigena_S30_bc30__testmultiplegenomes.RAST.CDS.3190 and (Lelliottia_amnigena_S30_bc30__testmultiplegenomes.RAST.CDS.868 or Lelliottia_amnigena_S30_bc30__testmultiplegenomes.RAST.CDS.4428) and Lelliottia_amnigena_S30_bc30__testmultiplegenomes.RAST.CDS.3191 and Lelliottia_amnigena_S30_bc30__testmultiplegenomes.RAST.CDS.3195 and Lelliottia_amnigena_S30_bc30__testmultiplegenomes.RAST.CDS.3194 and Lelliottia_amnigena_S30_bc30__testmultiplegenomes.RAST.CDS.3193 and Lelliottia_amnigena_S30_bc30__testmultiplegenomes.RAST.CDS.3192

4. pyruvate reversible transport via proton symport
   Pyruvate [extracellular_0] + H+ [extracellular_0] <=> Pyruvate [cytosol_0] + H+ [cytosol_0]
   Genes: Lelliottia_amnigena_S30_bc30__testmultiplegenomes.RAST.CDS.1560

5. salicin transport via PEP:Pyr PTS
   Phosphoenolpyruvate [cytosol_0] + Salicin [extracellular_0] <=> Pyruvate [cytosol_0] + Salicin-6P [cytosol_0]
   Genes: Lelliottia_amnigena_S30_bc30__testmultiplegenomes.RAST.CDS.3521 or Lelliottia_amnigena_S30_bc30__testmultiplegenomes.RAST.CDS.3200 or Lelliottia_amnigena_S30_bc30__testmultiplegenomes.RAST.CDS.3200

6. D-glucosamine transport via PEP:Pyr PTS
   Phosphoenolpyruvate [cytosol_0] + GLUM [extracellular_0] <=> Pyruvate [cytosol_0] + D-Glucosamine phosphate [cytosol_0]
   Genes: Lelliottia_amnigena_S30_bc30__testmultiplegenomes.RAST.CDS.3521

7. D-fructose transport via PEP:Pyr PTS
   Phosphoenolpyruvate [cytosol_0] + D-Fructose [extracellular_0] <=> Pyruvate [cytosol_0] + D-fructose-1-phosphate [cytosol_0]
   Genes: Lelliottia_amnigena_S30_bc30__testmultiplegenomes.RAST.CDS.3688 or Lelliottia_amnigena_S30_bc30__testmultiplegenomes.RAST.CDS.3521 or Lelliottia_amnigena_S30_bc30__testmultiplegenomes.RAST.CDS.3688 or Lelliottia_amnigena_S30_bc30__testmultiplegenomes.RAST.CDS.3690 or Lelliottia_amnigena_S30_bc30__testmultiplegenomes.RAST.CDS.3690

8. mannitol transport via PEP:Pyr PTS
   Phosphoenolpyruvate [cytosol_0] + D-Mannitol [extracellular_0] <=> Pyruvate [cytosol_0] + D-mannitol-1-phosphate [cytosol_0]
   Genes: Lelliottia_amnigena_S30_bc30__testmultiplegenomes.RAST.CDS.3521 or Lelliottia_amnigena_S30_bc30__testmultiplegenomes.RAST.CDS.1973 or Lelliottia_amnigena_S30_bc30__testmultiplegenomes.RAST.CDS.1973 or Lelliottia_amnigena_S30_bc30__testmultiplegenomes.RAST.CDS.1973

9. maltose transport via PEP:Pyr PTS
   Phosphoenolpyruvate [cytosol_0] + Maltose [extracellular_0] <=> Pyruvate [cytosol_0] + maltose-6-phosphate [cytosol_0]
   Genes: Lelliottia_amnigena_S30_bc30__testmultiplegenomes.RAST.CDS.1855 or Lelliottia_amnigena_S30_bc30__testmultiplegenomes.RAST.CDS.3521 or (Lelliottia_amnigena_S30_bc30__testmultiplegenomes.RAST.CDS.214 or Lelliottia_amnigena_S30_bc30__testmultiplegenomes.RAST.CDS.3440) or Lelliottia_amnigena_S30_bc30__testmultiplegenomes.RAST.CDS.2108 or Lelliottia_amnigena_S30_bc30__testmultiplegenomes.RAST.CDS.2108 or (Lelliottia_amnigena_S30_bc30__testmultiplegenomes.RAST.CDS.214 or Lelliottia_amnigena_S30_bc30__testmultiplegenomes.RAST.CDS.3440)

10. sucrose transport via PEP:Pyr PTS
   Phosphoenolpyruvate [cytosol_0] + Sucrose [extracellular_0] <=> Pyruvate [cytosol_0] + 6-Phosphosucrose [cytosol_0]
   Genes: Lelliottia_amnigena_S30_bc30__testmultiplegenomes.RAST.CDS.4635 or Lelliottia_amnigena_S30_bc30__testmultiplegenomes.RAST.CDS.4635 or Lelliottia_amnigena_S30_bc30__testmultiplegenomes.RAST.CDS.3521

11. Galactitol transport via PEP:Pyr PTS
   Phosphoenolpyruvate [cytosol_0] + Dulcose [extracellular_0] <=> Pyruvate [cytosol_0] + Galactitol 1-phosphate [cytosol_0]
   Genes: Lelliottia_amnigena_S30_bc30__testmultiplegenomes.RAST.CDS.3521

12. N-Acetyl-D-glucosamine transport via PEP:Pyr PTS
   Phosphoenolpyruvate [cytosol_0] + N-Acetyl-D-glucosamine [extracellular_0] <=> Pyruvate [cytosol_0] + N-Acetyl-D-glucosamine 6-phosphate [cytosol_0]
   Genes: Lelliottia_amnigena_S30_bc30__testmultiplegenomes.RAST.CDS.3521

13. arbutin transport via PEP:Pyr PTS
   Phosphoenolpyruvate [cytosol_0] + Ursin [extracellular_0] <=> Pyruvate [cytosol_0] + Arbutin-6P [cytosol_0]
   Genes: Lelliottia_amnigena_S30_bc30__testmultiplegenomes.RAST.CDS.3200 or Lelliottia_amnigena_S30_bc30__testmultiplegenomes.RAST.CDS.3521 or Lelliottia_amnigena_S30_bc30__testmultiplegenomes.RAST.CDS.3200

14. D-sorbitol transport via PEP:Pyr PTS (periplasm)
   Phosphoenolpyruvate [cytosol_0] + Sorbitol [extracellular_0] <=> Pyruvate [cytosol_0] + Sorbitol 6-phosphate [cytosol_0]
   Genes: Lelliottia_amnigena_S30_bc30__testmultiplegenomes.RAST.CDS.3521

15. D-mannose transport via PEP:Pyr PTS
   Phosphoenolpyruvate [cytosol_0] + D-Mannose [extracellular_0] <=> Pyruvate [cytosol_0] + D-mannose-6-phosphate [cytosol_0]
   Genes: (Lelliottia_amnigena_S30_bc30__testmultiplegenomes.RAST.CDS.4153 or Lelliottia_amnigena_S30_bc30__testmultiplegenomes.RAST.CDS.4154) or Lelliottia_amnigena_S30_bc30__testmultiplegenomes.RAST.CDS.3521 or Lelliottia_amnigena_S30_bc30__testmultiplegenomes.RAST.CDS.4156 or Lelliottia_amnigena_S30_bc30__testmultiplegenomes.RAST.CDS.4156 or Lelliottia_amnigena_S30_bc30__testmultiplegenomes.RAST.CDS.4155

16. trehalose transport via PEP:Pyr PTS
   Phosphoenolpyruvate [cytosol_0] + TRHL [extracellular_0] <=> Pyruvate [cytosol_0] + Trehalose 6-phosphate [cytosol_0]
   Genes: Lelliottia_amnigena_S30_bc30__testmultiplegenomes.RAST.CDS.1653 or Lelliottia_amnigena_S30_bc30__testmultiplegenomes.RAST.CDS.1653 or Lelliottia_amnigena_S30_bc30__testmultiplegenomes.RAST.CDS.3521

17. cellobiose transport via PEP:Pyr PTS
   Phosphoenolpyruvate [cytosol_0] + CELB [extracellular_0] <=> Pyruvate [cytosol_0] + cellobiose 6-phoshate [cytosol_0]
   Genes: (Lelliottia_amnigena_S30_bc30__testmultiplegenomes.RAST.CDS.4333 or Lelliottia_amnigena_S30_bc30__testmultiplegenomes.RAST.CDS.2081 or Lelliottia_amnigena_S30_bc30__testmultiplegenomes.RAST.CDS.1898) or Lelliottia_amnigena_S30_bc30__testmultiplegenomes.RAST.CDS.3200 or Lelliottia_amnigena_S30_bc30__testmultiplegenomes.RAST.CDS.3200 or (Lelliottia_amnigena_S30_bc30__testmultiplegenomes.RAST.CDS.1542 or Lelliottia_amnigena_S30_bc30__testmultiplegenomes.RAST.CDS.3479 or Lelliottia_amnigena_S30_bc30__testmultiplegenomes.RAST.CDS.784 or Lelliottia_amnigena_S30_bc30__testmultiplegenomes.RAST.CDS.2082 or Lelliottia_amnigena_S30_bc30__testmultiplegenomes.RAST.CDS.3095) or Lelliottia_amnigena_S30_bc30__testmultiplegenomes.RAST.CDS.2084

18. transport of chitobiose
   Phosphoenolpyruvate [cytosol_0] + Chitobiose [extracellular_0] <=> Pyruvate [cytosol_0] + 2-acetamido-2-deoxy-6-O-phosphonato-beta-D-glucopyranosyl-(1->4)-2-acetamido-2-deoxy-D-glucopyranose [cytosol_0]
   Genes: Lelliottia_amnigena_S30_bc30__testmultiplegenomes.RAST.CDS.367 or Lelliottia_amnigena_S30_bc30__testmultiplegenomes.RAST.CDS.366 or Lelliottia_amnigena_S30_bc30__testmultiplegenomes.RAST.CDS.368

19. N-acetylmuramate transport via PEP:Pyr PTS (periplasm)
   Phosphoenolpyruvate [cytosol_0] + N-Acetylmuramate [extracellular_0] <=> Pyruvate [cytosol_0] + MurNAc 6-phosphate [cytosol_0]
   Genes: Lelliottia_amnigena_S30_bc30__testmultiplegenomes.RAST.CDS.3406 or Lelliottia_amnigena_S30_bc30__testmultiplegenomes.RAST.CDS.3406

20. Mannose-6-phosphate transport via phosphate antiport (periplasm)
   2 Phosphate [cytosol_0] + D-mannose-6-phosphate [extracellular_0] <=> 2 Phosphate [extracellular_0] + D-mannose-6-phosphate [cytosol_0]
   Genes: Lelliottia_amnigena_S30_bc30__testmultiplegenomes.RAST.CDS.2090

21. NAD(P) transhydrogenase (periplasm), EC 1.6.1.1
   NADH [cytosol_0] + NADP [cytosol_0] + 2 H+ [extracellular_0] => NAD [cytosol_0] + NADPH [cytosol_0] + 2 H+ [cytosol_0]
   Genes: Lelliottia_amnigena_S30_bc30__testmultiplegenomes.RAST.CDS.175 or Lelliottia_amnigena_S30_bc30__testmultiplegenomes.RAST.CDS.174 or Lelliottia_amnigena_S30_bc30__testmultiplegenomes.RAST.CDS.175 or Lelliottia_amnigena_S30_bc30__testmultiplegenomes.RAST.CDS.2283

22. Ammonia transport via diffusion
   NH3 [extracellular_0] <=> NH3 [cytosol_0]
   Genes: Lelliottia_amnigena_S30_bc30__testmultiplegenomes.RAST.CDS.1170

23. phosphate transporting ATPase, EC 3.6.3.27, 3.A.1.7.-, 7.3.2.1
   H2O [cytosol_0] + ATP [cytosol_0] + Phosphate [extracellular_0] => ADP [cytosol_0] + 2 Phosphate [cytosol_0] + H+ [cytosol_0]
   Genes: Lelliottia_amnigena_S30_bc30__testmultiplegenomes.RAST.CDS.2144 or Lelliottia_amnigena_S30_bc30__testmultiplegenomes.RAST.CDS.2143 or Lelliottia_amnigena_S30_bc30__testmultiplegenomes.RAST.CDS.2140 or (Lelliottia_amnigena_S30_bc30__testmultiplegenomes.RAST.CDS.4500 or Lelliottia_amnigena_S30_bc30__testmultiplegenomes.RAST.CDS.825) or (Lelliottia_amnigena_S30_bc30__testmultiplegenomes.RAST.CDS.2141 or Lelliottia_amnigena_S30_bc30__testmultiplegenomes.RAST.CDS.2142)

24. acetate reversible transport via proton symport, EC 2.A.1.13.-
   Acetate [extracellular_0] + H+ [extracellular_0] <=> Acetate [cytosol_0] + H+ [cytosol_0]
   Genes: Lelliottia_amnigena_S30_bc30__testmultiplegenomes.RAST.CDS.1489

25. NADH dehydrogenase (ubiquinone-8 & 3.5 protons), EC 1.6.5.3
   NADH [cytosol_0] + 4.5 H+ [cytosol_0] + Ubiquinone-8 [cytosol_0] => NAD [cytosol_0] + 3.5 H+ [extracellular_0] + Ubiquinol-8 [cytosol_0]
   Genes: Lelliottia_amnigena_S30_bc30__testmultiplegenomes.RAST.CDS.3624 and Lelliottia_amnigena_S30_bc30__testmultiplegenomes.RAST.CDS.3614 and Lelliottia_amnigena_S30_bc30__testmultiplegenomes.RAST.CDS.3618 and Lelliottia_amnigena_S30_bc30__testmultiplegenomes.RAST.CDS.3619 and Lelliottia_amnigena_S30_bc30__testmultiplegenomes.RAST.CDS.3615 and Lelliottia_amnigena_S30_bc30__testmultiplegenomes.RAST.CDS.3625 and Lelliottia_amnigena_S30_bc30__testmultiplegenomes.RAST.CDS.3616 and Lelliottia_amnigena_S30_bc30__testmultiplegenomes.RAST.CDS.3620 and Lelliottia_amnigena_S30_bc30__testmultiplegenomes.RAST.CDS.3623 and Lelliottia_amnigena_S30_bc30__testmultiplegenomes.RAST.CDS.3617 and Lelliottia_amnigena_S30_bc30__testmultiplegenomes.RAST.CDS.3616 and Lelliottia_amnigena_S30_bc30__testmultiplegenomes.RAST.CDS.3621 and Lelliottia_amnigena_S30_bc30__testmultiplegenomes.RAST.CDS.3622 and Lelliottia_amnigena_S30_bc30__testmultiplegenomes.RAST.CDS.3626

26. L-lactate reversible transport via proton symport
   H+ [extracellular_0] + L-Lactate [extracellular_0] <=> H+ [cytosol_0] + L-Lactate [cytosol_0]
   Genes: Lelliottia_amnigena_S30_bc30__testmultiplegenomes.RAST.CDS.1978

27. Inorganic phosphate transporter, EC 2.A.20.-.-
   Phosphate [cytosol_0] + H+ [cytosol_0] => Phosphate [extracellular_0] + H+ [extracellular_0]
   Genes: Lelliottia_amnigena_S30_bc30__testmultiplegenomes.RAST.CDS.2427

28. formate transport in via proton symport
   Formate [extracellular_0] + H+ [extracellular_0] <=> Formate [cytosol_0] + H+ [cytosol_0]
   Genes: Lelliottia_amnigena_S30_bc30__testmultiplegenomes.RAST.CDS.681 or Lelliottia_amnigena_S30_bc30__testmultiplegenomes.RAST.CDS.680

29. formate dehydrogenase (quinone-8: 2 protons), EC 1.2.2.1
   Formate [cytosol_0] + 3 H+ [cytosol_0] + Ubiquinone-8 [cytosol_0] => CO2 [cytosol_0] + 2 H+ [extracellular_0] + Ubiquinol-8 [cytosol_0]
   Genes: Lelliottia_amnigena_S30_bc30__testmultiplegenomes.RAST.CDS.2212 and (Lelliottia_amnigena_S30_bc30__testmultiplegenomes.RAST.CDS.4517 or Lelliottia_amnigena_S30_bc30__testmultiplegenomes.RAST.CDS.4516) and (Lelliottia_amnigena_S30_bc30__testmultiplegenomes.RAST.CDS.1816 or Lelliottia_amnigena_S30_bc30__testmultiplegenomes.RAST.CDS.296 or Lelliottia_amnigena_S30_bc30__testmultiplegenomes.RAST.CDS.1817) and (Lelliottia_amnigena_S30_bc30__testmultiplegenomes.RAST.CDS.300 or Lelliottia_amnigena_S30_bc30__testmultiplegenomes.RAST.CDS.2214 or Lelliottia_amnigena_S30_bc30__testmultiplegenomes.RAST.CDS.2213 or Lelliottia_amnigena_S30_bc30__testmultiplegenomes.RAST.CDS.299) and (Lelliottia_amnigena_S30_bc30__testmultiplegenomes.RAST.CDS.4519 or Lelliottia_amnigena_S30_bc30__testmultiplegenomes.RAST.CDS.297) and (Lelliottia_amnigena_S30_bc30__testmultiplegenomes.RAST.CDS.4518 or Lelliottia_amnigena_S30_bc30__testmultiplegenomes.RAST.CDS.298) and Lelliottia_amnigena_S30_bc30__testmultiplegenomes.RAST.CDS.2211

30. D glucose transport via PEP Pyr PTS
   D-Glucose [extracellular_0] + Phosphoenolpyruvate [cytosol_0] => Pyruvate [cytosol_0] + D-glucose-6-phosphate [cytosol_0]
   Genes: Lelliottia_amnigena_S30_bc30__testmultiplegenomes.RAST.CDS.3521 or (Lelliottia_amnigena_S30_bc30__testmultiplegenomes.RAST.CDS.214 or Lelliottia_amnigena_S30_bc30__testmultiplegenomes.RAST.CDS.3440) or Lelliottia_amnigena_S30_bc30__testmultiplegenomes.RAST.CDS.3520 or (Lelliottia_amnigena_S30_bc30__testmultiplegenomes.RAST.CDS.478 or Lelliottia_amnigena_S30_bc30__testmultiplegenomes.RAST.CDS.1094) or (Lelliottia_amnigena_S30_bc30__testmultiplegenomes.RAST.CDS.3597 or Lelliottia_amnigena_S30_bc30__testmultiplegenomes.RAST.CDS.1899) or Lelliottia_amnigena_S30_bc30__testmultiplegenomes.RAST.CDS.3522 or (Lelliottia_amnigena_S30_bc30__testmultiplegenomes.RAST.CDS.1094 or Lelliottia_amnigena_S30_bc30__testmultiplegenomes.RAST.CDS.478) or (Lelliottia_amnigena_S30_bc30__testmultiplegenomes.RAST.CDS.214 or Lelliottia_amnigena_S30_bc30__testmultiplegenomes.RAST.CDS.3440)

31. Glucose-6-phosphate transport via phosphate antiport
   2 Phosphate [cytosol_0] + D-glucose-6-phosphate [extracellular_0] <=> 2 Phosphate [extracellular_0] + D-glucose-6-phosphate [cytosol_0]
   Genes: Lelliottia_amnigena_S30_bc30__testmultiplegenomes.RAST.CDS.2090

32. nitrate transport in via proton symport
   H+ [extracellular_0] + Nitrate [extracellular_0] => H+ [cytosol_0] + Nitrate [cytosol_0]
   Genes: Lelliottia_amnigena_S30_bc30__testmultiplegenomes.RAST.CDS.4233 or (Lelliottia_amnigena_S30_bc30__testmultiplegenomes.RAST.CDS.4509 or Lelliottia_amnigena_S30_bc30__testmultiplegenomes.RAST.CDS.4510)

33. Nitrate reductase (Menaquinol-8) (periplasm)
   2 H+ [cytosol_0] + Nitrate [cytosol_0] + Menaquinol 8 [cytosol_0] => H2O [cytosol_0] + 2 H+ [extracellular_0] + Nitrite [cytosol_0] + Menaquinone 8 [cytosol_0]
   Genes: ((Lelliottia_amnigena_S30_bc30__testmultiplegenomes.RAST.CDS.4505 or Lelliottia_amnigena_S30_bc30__testmultiplegenomes.RAST.CDS.4237) and (Lelliottia_amnigena_S30_bc30__testmultiplegenomes.RAST.CDS.4508 or Lelliottia_amnigena_S30_bc30__testmultiplegenomes.RAST.CDS.4234) and (Lelliottia_amnigena_S30_bc30__testmultiplegenomes.RAST.CDS.4507 or Lelliottia_amnigena_S30_bc30__testmultiplegenomes.RAST.CDS.4235) and (Lelliottia_amnigena_S30_bc30__testmultiplegenomes.RAST.CDS.4236 or Lelliottia_amnigena_S30_bc30__testmultiplegenomes.RAST.CDS.4506)) or Lelliottia_amnigena_S30_bc30__testmultiplegenomes.RAST.CDS.4229 or (Lelliottia_amnigena_S30_bc30__testmultiplegenomes.RAST.CDS.4228 or Lelliottia_amnigena_S30_bc30__testmultiplegenomes.RAST.CDS.2546)

34. Nitrate reductase (Ubiquinol-8) (periplasm), EC 1.7.99.4
   2 H+ [cytosol_0] + Nitrate [cytosol_0] + Ubiquinol-8 [cytosol_0] => H2O [cytosol_0] + 2 H+ [extracellular_0] + Nitrite [cytosol_0] + Ubiquinone-8 [cytosol_0]
   Genes: ((Lelliottia_amnigena_S30_bc30__testmultiplegenomes.RAST.CDS.4235 or Lelliottia_amnigena_S30_bc30__testmultiplegenomes.RAST.CDS.4507) and (Lelliottia_amnigena_S30_bc30__testmultiplegenomes.RAST.CDS.4506 or Lelliottia_amnigena_S30_bc30__testmultiplegenomes.RAST.CDS.4236) and (Lelliottia_amnigena_S30_bc30__testmultiplegenomes.RAST.CDS.4508 or Lelliottia_amnigena_S30_bc30__testmultiplegenomes.RAST.CDS.4234) and (Lelliottia_amnigena_S30_bc30__testmultiplegenomes.RAST.CDS.4237 or Lelliottia_amnigena_S30_bc30__testmultiplegenomes.RAST.CDS.4505)) or Lelliottia_amnigena_S30_bc30__testmultiplegenomes.RAST.CDS.4229

35. Nitrate reductase cytochrome-c type (2 protons translocated)
   3 H+ [extracellular_0] + Nitrate [cytosol_0] + Cytochrome-C-red [cytosol_0] => H2O [cytosol_0] + Nitrite [cytosol_0] + Cytochrome-C-ox [cytosol_0]
   Genes: (Lelliottia_amnigena_S30_bc30__testmultiplegenomes.RAST.CDS.4507 or Lelliottia_amnigena_S30_bc30__testmultiplegenomes.RAST.CDS.4235) or Lelliottia_amnigena_S30_bc30__testmultiplegenomes.RAST.CDS.2545 or (Lelliottia_amnigena_S30_bc30__testmultiplegenomes.RAST.CDS.4506 or Lelliottia_amnigena_S30_bc30__testmultiplegenomes.RAST.CDS.4236) or (Lelliottia_amnigena_S30_bc30__testmultiplegenomes.RAST.CDS.4505 or Lelliottia_amnigena_S30_bc30__testmultiplegenomes.RAST.CDS.4237) or (Lelliottia_amnigena_S30_bc30__testmultiplegenomes.RAST.CDS.4508 or Lelliottia_amnigena_S30_bc30__testmultiplegenomes.RAST.CDS.4234) or Lelliottia_amnigena_S30_bc30__testmultiplegenomes.RAST.CDS.4229 or (Lelliottia_amnigena_S30_bc30__testmultiplegenomes.RAST.CDS.4228 or Lelliottia_amnigena_S30_bc30__testmultiplegenomes.RAST.CDS.2546)

36. phosphate transport inout via three Na plus symporter, EC 2.A.58.-.-
   Phosphate [extracellular_0] + 3 Na+ [extracellular_0] => Phosphate [cytosol_0] + 3 Na+ [cytosol_0]
   Genes: Lelliottia_amnigena_S30_bc30__testmultiplegenomes.RAST.CDS.1874

37. sulfate transport in via proton symport, EC 2.A.53.-.-
   Sulfate [extracellular_0] + H+ [extracellular_0] <=> Sulfate [cytosol_0] + H+ [cytosol_0]
   Genes: Lelliottia_amnigena_S30_bc30__testmultiplegenomes.RAST.CDS.3661

38. O2 transport via diffusion
   O2 [extracellular_0] => O2 [cytosol_0]
   Genes: unknown gene

39. CO2 transporter via diffusion
   CO2 [extracellular_0] <=> CO2 [cytosol_0]
   Genes: unknown gene

40. Methane Transport
   Methane [extracellular_0] <=> Methane [cytosol_0]
   Genes: unknown gene

41. Proton sodium antiport
   2 H+ [cytosol_0] + Na+ [extracellular_0] <=> 2 H+ [extracellular_0] + Na+ [cytosol_0]
   Genes: Lelliottia_amnigena_S30_bc30__testmultiplegenomes.RAST.CDS.2178 or Lelliottia_amnigena_S30_bc30__testmultiplegenomes.RAST.CDS.3484 or Lelliottia_amnigena_S30_bc30__testmultiplegenomes.RAST.CDS.2316 or Lelliottia_amnigena_S30_bc30__testmultiplegenomes.RAST.CDS.1891 or Lelliottia_amnigena_S30_bc30__testmultiplegenomes.RAST.CDS.2145 or Lelliottia_amnigena_S30_bc30__testmultiplegenomes.RAST.CDS.1486 or Lelliottia_amnigena_S30_bc30__testmultiplegenomes.RAST.CDS.3078 or Lelliottia_amnigena_S30_bc30__testmultiplegenomes.RAST.CDS.1431

42. hydrogen transport via diffusion (extracellular to periplasm)
   H2 [cytosol_0] <=> H2 [extracellular_0]
   Genes: unknown gene

43. H2Ot5
   H2O [extracellular_0] <=> H2O [cytosol_0]
   Genes: Lelliottia_amnigena_S30_bc30__testmultiplegenomes.RAST.CDS.718

44. ADNt2r
   H+ [extracellular_0] + Adenosine [extracellular_0] <=> H+ [cytosol_0] + Adenosine [cytosol_0]
   Genes: Lelliottia_amnigena_S30_bc30__testmultiplegenomes.RAST.CDS.2998 or Lelliottia_amnigena_S30_bc30__testmultiplegenomes.RAST.CDS.2997

45. D galactose transport via ABC system
   H2O [cytosol_0] + ATP [cytosol_0] + Galactose [extracellular_0] => ADP [cytosol_0] + Phosphate [cytosol_0] + H+ [cytosol_0] + Galactose [cytosol_0]
   Genes: Lelliottia_amnigena_S30_bc30__testmultiplegenomes.RAST.CDS.3702 or Lelliottia_amnigena_S30_bc30__testmultiplegenomes.RAST.CDS.3703 or Lelliottia_amnigena_S30_bc30__testmultiplegenomes.RAST.CDS.3704

46. D-galactose transport in via proton symport
   H+ [extracellular_0] + Galactose [extracellular_0] <=> H+ [cytosol_0] + Galactose [cytosol_0]
   Genes: Lelliottia_amnigena_S30_bc30__testmultiplegenomes.RAST.CDS.3021

47. L-methionine R-oxide transport via ABC system
   H2O [cytosol_0] + ATP [cytosol_0] + L-methionine R-oxide [extracellular_0] => ADP [cytosol_0] + Phosphate [cytosol_0] + H+ [cytosol_0] + L-methionine R-oxide [cytosol_0]
   Genes: (Lelliottia_amnigena_S30_bc30__testmultiplegenomes.RAST.CDS.1109 or Lelliottia_amnigena_S30_bc30__testmultiplegenomes.RAST.CDS.1316 or Lelliottia_amnigena_S30_bc30__testmultiplegenomes.RAST.CDS.1108 or Lelliottia_amnigena_S30_bc30__testmultiplegenomes.RAST.CDS.272) and (Lelliottia_amnigena_S30_bc30__testmultiplegenomes.RAST.CDS.273 or Lelliottia_amnigena_S30_bc30__testmultiplegenomes.RAST.CDS.1315 or Lelliottia_amnigena_S30_bc30__testmultiplegenomes.RAST.CDS.1106)

48. Lead (Pb+2) ABC transporter
   H2O [cytosol_0] + ATP [cytosol_0] + Pb [cytosol_0] => ADP [cytosol_0] + Phosphate [cytosol_0] + H+ [cytosol_0] + Pb [extracellular_0]
   Genes: Lelliottia_amnigena_S30_bc30__testmultiplegenomes.RAST.CDS.1120 or Lelliottia_amnigena_S30_bc30__testmultiplegenomes.RAST.CDS.2453

49. D xylose transport via ABC system
   H2O [cytosol_0] + ATP [cytosol_0] + Xylose [extracellular_0] => ADP [cytosol_0] + Phosphate [cytosol_0] + H+ [cytosol_0] + Xylose [cytosol_0]
   Genes: Lelliottia_amnigena_S30_bc30__testmultiplegenomes.RAST.CDS.1954 or Lelliottia_amnigena_S30_bc30__testmultiplegenomes.RAST.CDS.1955 or Lelliottia_amnigena_S30_bc30__testmultiplegenomes.RAST.CDS.1956

50. D-xylose transport in via proton symport
   H+ [extracellular_0] + Xylose [extracellular_0] <=> H+ [cytosol_0] + Xylose [cytosol_0]
   Genes: Lelliottia_amnigena_S30_bc30__testmultiplegenomes.RAST.CDS.3460

51. glycine transport in/out via proton symport, EC 2.A.3.1.-
   Glycine [extracellular_0] + H+ [extracellular_0] <=> Glycine [cytosol_0] + H+ [cytosol_0]
   Genes: Lelliottia_amnigena_S30_bc30__testmultiplegenomes.RAST.CDS.1497 or Lelliottia_amnigena_S30_bc30__testmultiplegenomes.RAST.CDS.1710

52. deoxyuridine transport in via proton symport (periplasm)
   H+ [extracellular_0] + Deoxyuridine [extracellular_0] <=> H+ [cytosol_0] + Deoxyuridine [cytosol_0]
   Genes: Lelliottia_amnigena_S30_bc30__testmultiplegenomes.RAST.CDS.2998 or Lelliottia_amnigena_S30_bc30__testmultiplegenomes.RAST.CDS.2997

53. phosphate ABC transporter permease protein
   PPi [cytosol_0] + H+ [cytosol_0] => PPi [extracellular_0] + H+ [extracellular_0]
   Genes: Lelliottia_amnigena_S30_bc30__testmultiplegenomes.RAST.CDS.2427

54. Transport of putrescine extracellular
   H+ [extracellular_0] + Putrescine [extracellular_0] => H+ [cytosol_0] + Putrescine [cytosol_0]
   Genes: Lelliottia_amnigena_S30_bc30__testmultiplegenomes.RAST.CDS.3851 or Lelliottia_amnigena_S30_bc30__testmultiplegenomes.RAST.CDS.895

55. putrescine/ornithine antiporter (periplasm)
   Ornithine [cytosol_0] + Putrescine [extracellular_0] <=> Ornithine [extracellular_0] + Putrescine [cytosol_0]
   Genes: Lelliottia_amnigena_S30_bc30__testmultiplegenomes.RAST.CDS.895

56. ornithine transport via ABC system, EC 3.6.3.21
   H2O [cytosol_0] + ATP [cytosol_0] + Ornithine [extracellular_0] => ADP [cytosol_0] + Phosphate [cytosol_0] + Ornithine [cytosol_0] + H+ [cytosol_0]
   Genes: Lelliottia_amnigena_S30_bc30__testmultiplegenomes.RAST.CDS.3583 or Lelliottia_amnigena_S30_bc30__testmultiplegenomes.RAST.CDS.3584 or Lelliottia_amnigena_S30_bc30__testmultiplegenomes.RAST.CDS.3585 or Lelliottia_amnigena_S30_bc30__testmultiplegenomes.RAST.CDS.3587 or Lelliottia_amnigena_S30_bc30__testmultiplegenomes.RAST.CDS.3586

57. arginine/ornithine antiporter (periplasm)
   L-Arginine [extracellular_0] + Ornithine [cytosol_0] <=> L-Arginine [cytosol_0] + Ornithine [extracellular_0]
   Genes: Lelliottia_amnigena_S30_bc30__testmultiplegenomes.RAST.CDS.178 or Lelliottia_amnigena_S30_bc30__testmultiplegenomes.RAST.CDS.1640

58. ARGt2
   H+ [extracellular_0] + L-Arginine [extracellular_0] <=> H+ [cytosol_0] + L-Arginine [cytosol_0]
   Genes: unknown gene

59. THRt2
   H+ [extracellular_0] + L-Threonine [extracellular_0] <=> H+ [cytosol_0] + L-Threonine [cytosol_0]
   Genes: Lelliottia_amnigena_S30_bc30__testmultiplegenomes.RAST.CDS.2800 or Lelliottia_amnigena_S30_bc30__testmultiplegenomes.RAST.CDS.2799

60. Cadmium translocating P type ATPase, EC 3.6.3.3, 3.6.3.46, 3.A.3.-.-
   H2O [cytosol_0] + ATP [cytosol_0] + Cd2+ [cytosol_0] => ADP [cytosol_0] + Phosphate [cytosol_0] + H+ [cytosol_0] + Cd2+ [extracellular_0]
   Genes: Lelliottia_amnigena_S30_bc30__testmultiplegenomes.RAST.CDS.2453 or Lelliottia_amnigena_S30_bc30__testmultiplegenomes.RAST.CDS.1120

61. cadminum transport out via antiport
   H+ [extracellular_0] + K+ [extracellular_0] + Cd2+ [cytosol_0] <=> H+ [cytosol_0] + K+ [cytosol_0] + Cd2+ [extracellular_0]
   Genes: Lelliottia_amnigena_S30_bc30__testmultiplegenomes.RAST.CDS.853

62. Cob(1)alamin transport via ABC system (periplasm), EC 3.6.3.33
   H2O [cytosol_0] + ATP [cytosol_0] + Cbl [extracellular_0] => ADP [cytosol_0] + Phosphate [cytosol_0] + H+ [cytosol_0] + Cbl [cytosol_0]
   Genes: Lelliottia_amnigena_S30_bc30__testmultiplegenomes.RAST.CDS.2287 or (Lelliottia_amnigena_S30_bc30__testmultiplegenomes.RAST.CDS.1356 or Lelliottia_amnigena_S30_bc30__testmultiplegenomes.RAST.CDS.1357) or Lelliottia_amnigena_S30_bc30__testmultiplegenomes.RAST.CDS.341 or Lelliottia_amnigena_S30_bc30__testmultiplegenomes.RAST.CDS.317

63. INSt2r
   H+ [extracellular_0] + Inosine [extracellular_0] <=> H+ [cytosol_0] + Inosine [cytosol_0]
   Genes: Lelliottia_amnigena_S30_bc30__testmultiplegenomes.RAST.CDS.2997 or Lelliottia_amnigena_S30_bc30__testmultiplegenomes.RAST.CDS.2998

Subsystem: Transport